Heme A biosynthesis in Hoeflea marina

Class: Porphyrin-containing compound metabolism. Proteins placed by automatic annotation (unreviewed entries).

Sub-pathway: heme A from heme O
Step 1 of 1: heme a synthase (EC 1.17.99.9). Genes: ctaA (DFR52_101138, A0A317PR94)
  Fe(II)-heme o + 2 A + H2O = Fe(II)-heme a + 2 AH2 [RHEA:63388]
